# Quorum sensing - Streptomyces californicus
KEGG pathway scal02024
Organism: Streptomyces californicus (Prokaryotes > Bacteria > Actinomycetota > Streptomyces)
Derived from the reference map by orthology, which does not show that the pathway is active here.
Class: Cellular Processes > Cellular community - prokaryotes

Quorum sensing (QS) is a regulatory system that allows bacteria to share information about cell density and adjust gene expression accordingly. All QS bacteria produce and release chemical signal molecules called autoinducers (AIs) that increase in concentration as a function of cell density. The most commonly studied AIs belong to one of the following three categories: acylated homoserine lactones, also referred to as AI-1, used by Gram-negative bacteria; peptide signals, used by Gram-positive bacteria; and AI-2, used by both Gram-negative and Gram-positive bacteria. QS can be divided into at least 4 steps: production of AIs by the bacterial cell; release of AIs, either actively or passively, into the surrounding environment; recognition of AIs by specific receptors; and leading to changes in gene regulation once they exceed a threshold concentration. The processes controlled by QS include virulence, competence, conjugation, antibiotic production, motility, sporulation, and biofilm formation.

[Genes]
- I6J39_07305: anthranilate synthase component I [K01657; EC 4.1.3.27]
- I6J39_33795: peptidoglycan DD-metalloendopeptidase family protein [K08642; EC 3.4.24.-]
- I6J39_07690: 3-deoxy-7-phosphoheptulonate synthase class II [K01626; EC 2.5.1.54]
- I6J39_07700: chorismate-binding protein [K13063; EC 2.6.1.86]
- I6J39_27590: response regulator [K07667]
- I6J39_19480: glutamate decarboxylase [K01580; EC 4.1.1.15]
- I6J39_09565: extracellular solute-binding protein [K02055]
- I6J39_09555: ABC transporter permease subunit [K02053]
- I6J39_09560: ABC transporter permease subunit [K02054]
- I6J39_09550: ABC transporter ATP-binding protein [K02052]
- I6J39_20420: ABC transporter substrate-binding protein [K01999]
- I6J39_28135: ABC transporter substrate-binding protein [K01999]
- I6J39_07005: branched-chain amino acid ABC transporter substrate-binding protein [K01999]
- I6J39_28130: ABC transporter permease [K01997, K01998]
- I6J39_07010: branched-chain amino acid ABC transporter permease [K01997]
- I6J39_07015: branched-chain amino acid ABC transporter permease [K01998]
- I6J39_28125: ABC transporter ATP-binding protein [K01995]
- I6J39_07020: ABC transporter ATP-binding protein [K01995]
- I6J39_28120: ABC transporter ATP-binding protein [K01996]
- I6J39_07025: ABC transporter ATP-binding protein [K01996]
- I6J39_19345: M4 family metallopeptidase [K20273]
- I6J39_10060: long-chain fatty acid--CoA ligase [K01897; EC 6.2.1.3]
- I6J39_14040: long-chain fatty acid--CoA ligase [K01897; EC 6.2.1.3]
- I6J39_29710: AMP-binding protein [K01897; EC 6.2.1.3]
- I6J39_30435: long-chain fatty acid--CoA ligase [K01897; EC 6.2.1.3]
- I6J39_00820: acyl-CoA synthetase [K01897; EC 6.2.1.3]
- I6J39_05605: AMP-binding protein [K01897; EC 6.2.1.3]
- I6J39_07765: long-chain fatty acid--CoA ligase [K01897; EC 6.2.1.3]
- I6J39_15255: Crp/Fnr family transcriptional regulator [K10914]
- I6J39_18090: Crp/Fnr family transcriptional regulator [K10914]
- ribD (I6J39_04340): bifunctional diaminohydroxyphosphoribosylaminopyrimidine deaminase/5-amino-6-(5-phosphoribosylamino)uracil reductase RibD [K11752; EC 3.5.4.26, 1.1.1.193]
- I6J39_23660: ABC transporter substrate-binding protein [K15580]
- I6J39_23685: ABC transporter substrate-binding protein [K15580]
- I6J39_23665: ABC transporter permease [K15581]
- I6J39_23690: ABC transporter permease [K15581]
- I6J39_23670: ABC transporter permease [K15582]
- I6J39_23695: ABC transporter permease [K15582]
- I6J39_23675: ABC transporter ATP-binding protein [K15583]
- I6J39_23700: ABC transporter ATP-binding protein [K15583]
- I6J39_23680: dipeptide ABC transporter ATP-binding protein [K10823]
- I6J39_23705: dipeptide ABC transporter ATP-binding protein [K10823]
- I6J39_19130: ABC transporter substrate-binding protein [K02035]
- I6J39_23650: ABC transporter family substrate-binding protein [K02035]
- I6J39_25545: ABC transporter substrate-binding protein [K02035]
- I6J39_26920: ABC transporter substrate-binding protein [K02035]
- I6J39_27790: ABC transporter substrate-binding protein [K02035]
- I6J39_32865: ABC transporter substrate-binding protein [K02035]
- I6J39_03620: peptide-binding protein [K02035]
- I6J39_05395: peptide-binding protein [K02035]
- I6J39_23985: ABC transporter substrate-binding protein [K02035]
- I6J39_19135: ABC transporter permease subunit [K02033, K02034]
- I6J39_23995: ABC transporter permease [K02033]
- I6J39_25550: ABC transporter permease [K02033]
- I6J39_26915: ABC transporter permease [K02033]
- I6J39_27800: ABC transporter permease [K02033]
- I6J39_32870: ABC transporter permease [K02033]
- I6J39_23990: ABC transporter permease [K02034]
- I6J39_25555: ABC transporter permease [K02034]
- I6J39_26910: ABC transporter permease [K02034]
- I6J39_27795: ABC transporter permease [K02034]
- I6J39_32875: ABC transporter permease [K02034]
- I6J39_24000: ABC transporter ATP-binding protein [K02031, K02032]
- I6J39_25560: ABC transporter ATP-binding protein [K02031]
- I6J39_26905: ABC transporter ATP-binding protein [K02031]
- I6J39_27805: ABC transporter ATP-binding protein [K02031]
- I6J39_32880: ABC transporter ATP-binding protein [K02031]
- I6J39_25565: ATP-binding cassette domain-containing protein [K02032]
- I6J39_32885: ATP-binding cassette domain-containing protein [K02032]
- I6J39_27810: ABC transporter ATP-binding protein [K02032]
- I6J39_11575: YidC/Oxa1 family membrane protein insertase [K03217]
- yidC (I6J39_17155): membrane protein insertase YidC [K03217]
- secD (I6J39_30365): protein translocase subunit SecD [K12257]
- secE (I6J39_21295): preprotein translocase subunit SecE [K03073]
- secG (I6J39_06750): preprotein translocase subunit SecG [K03075]
- secY (I6J39_21580): preprotein translocase subunit SecY [K03076]
- yajC (I6J39_04690): preprotein translocase subunit YajC [K03210]
- secA (I6J39_12325): preprotein translocase subunit SecA [K03070; EC 7.4.2.8]
- ftsY (I6J39_26245): signal recognition particle-docking protein FtsY [K03110]
- ffh (I6J39_26275): signal recognition particle protein [K03106; EC 3.6.5.4]
- I6J39_25675: phospholipase C, phosphocholine-specific [K01114; EC 3.1.4.3]
- I6J39_31610: phospholipase C, phosphocholine-specific [K01114; EC 3.1.4.3]
- I6J39_01875: lanthionine synthetase C family protein [K20484; EC 3.13.2.4]

[Compounds on the reference map, across all species]
Oxygen; Orthophosphate; Sulfate; Succinate semialdehyde; 4-Aminobutanoate; L-Noradrenaline; L-Adrenaline; L-Fucose; N-Butyryl-L-homoserine lactone; N-(3-Oxooctanoyl)homoserine lactone; N-Heptanoylhomoserine lactone; N-(3-Hydroxy-7-cis-tetradecenoyl)homoserine lactone; 2-Heptyl-3-hydroxy-quinolone; AI-2; 3',5'-Cyclic diGMP; CAI-1; N-Acyl-L-homoserine lactone; cis-11-Methyl-2-dodecenoic acid; 2-Heptyl-4(1H)-quinolone; N-(4-Coumaroyl)-L-homoserine lactone; (4S)-4-Hydroxy-5-phosphooxypentane-2,3-dione; N-(3-Hydroxybutanoyl)-L-homoserine lactone; N-Hexanoyl-L-homoserine lactone; N-(3-Oxohexanoyl)-L-homoserine lactone; N-Octanoyl-L-homoserine lactone; N-3-Hydroxyoctanoyl-L-homoserine lactone; N-3-Oxo-dodecanoyl-L-homoserine lactone; cis-2-Dodecenoic acid; AIP-1; CSP; CSP; Blp; SHP2; SHP3; cCF10; iCF10; cAD1; iAD1; ComX pheromone; PhrA pentapeptide; PhrC pentapeptide; PhrE pentapeptide; PhrF pentapeptide; PhrG pentapeptide; PhrH pentapeptide; PhrK pentapeptide; NprX peptide; PapR peptide; AIP-2; AIP-3; AIP-4; AgrD peptide; AgrD1 peptide; GBAP; R-THMF

[Related pathways]
- Phenazine biosynthesis; Flagellar assembly
